Geranylgeranyldiphosphate biosynthesis II (plastidic)

Organism: Chenopodium quinoa
Source: Plant Reactome R-CQI-1119545; GO: geranylgeranyl diphosphate biosynthetic process (GO:0033386)

Inferred computationally, by protein orthology, from the curated rice pathway; names of forms and residue numbers follow that pathway's proteins.

Part of: Secondary metabolism

Steps:

Reaction 1: 3-phosphoshikimate 1-carboxyvinyltransferase
Equation: IPPP + FAPP -> geranylgeranyl diphosphate + PPi
Location: plastid stroma
Catalysed by: 3-phosphoshikimate 1-carboxyvinyltransferase, geranylgeranyl diphosphate synthase activity (EC 2.5.1.29)
Where:
  IPPP = isopentenyl diphosphate(3-)
  FAPP = 2-trans,6-trans-farnesyl diphosphate(3-)
  geranylgeranyl diphosphate = 2-trans,6-trans,10-trans-geranylgeranyl diphosphate
  3-phosphoshikimate 1-carboxyvinyltransferase = any of Homologues of 3-phosphoshikimate 1-carboxyvinyltransferase (LOC_OS09G33930.1), Homologues of 3-phosphoshikimate 1-carboxyvinyltransferase (LOC_OS01G53600.1)
  Homologues of 3-phosphoshikimate 1-carboxyvinyltransferase (LOC_OS09G33930.1) = any of AUR62002291, LOC110689264
  Homologues of 3-phosphoshikimate 1-carboxyvinyltransferase (LOC_OS01G53600.1) = any of AUR62040116, AUR62032496

Genes (4): AUR62002291, AUR62032496, AUR62040116, LOC110689264